Target: Slc12a1
Organism: Rattus norvegicus (translated from human by orthology)
Evidence: text mining, prediction, high-throughput screens or automatic expansion of pathway diagrams; not curated as such by hand
Identifier: A0A0G2K4K4

Text-mined or predicted regulation:
- Avp (Vasopressin-neurophysin 2-copeptin) acts on Slc12a1 [REACH, Sparser; PMID 20713729, 23123217]
- A6JY68 acts on Slc12a1 [REACH; PMID 20091762]
- Transcription factors without a cited paper, each regulates transcription of Slc12a1: A0A8I5ZMQ8, Foxa1, Prdm14 [PAZAR, DoRothEA confidence D]; Brf2 [ReMap, DoRothEA confidence D]